Pathway: Mismatch repair - Aquihabitans daechungensis
KEGG pathway adae03430
Organism: Aquihabitans daechungensis (Prokaryotes > Bacteria > Actinomycetota > Aquihabitans)
Genes are placed on KEGG's reference pathway by orthology. The organism may not use every step.
Only part of this genome's gene assignments is listed here.
Class: Genetic Information Processing > Replication and repair

[Genes]
* dnaX (ACE2AJ_10570): DNA polymerase III subunit gamma/tau [K02343; EC 2.7.7.7]
* ssb (ACE2AJ_11175): single-strand DNA-binding protein [K03111]
* xseA (ACE2AJ_10675): exodeoxyribonuclease VII large subunit [K03601; EC 3.1.11.6]
* pcrA (ACE2AJ_07390): DNA helicase PcrA [K03657; EC 5.6.2.4]
